Pathway: Pinene, camphor and geraniol degradation - Corallococcus coralloides
KEGG pathway ccx00907
Organism: Corallococcus coralloides (Prokaryotes > Bacteria > Myxococcota > Corallococcus)
Derived from the reference map by orthology, which does not show that the pathway is active here.
Class: Metabolism > Metabolism of terpenoids and polyketides

Reactions
Geranoyl-CoA => 3-(4-Methylpent-3-en-1-yl)pent-2-enedioyl-CoA. ATP + Geranoyl-CoA + HCO3- <=> ADP + Orthophosphate + 3-(4-Methylpent-3-en-1-yl)pent-2-enedioyl-CoA (R03494, EC 6.4.1.5). Catalysed by geranyl-CoA carboxylase alpha subunit: accC1 (COCOR_03098); geranyl-CoA carboxylase beta subunit: accB (COCOR_03097).
3-Hydroxy-3-(4-methylpent-3-en-1-yl)glutaryl-CoA => 7-Methyl-3-oxo-6-octenoyl-CoA. 3-Hydroxy-3-(4-methylpent-3-en-1-yl)glutaryl-CoA <=> 7-Methyl-3-oxo-6-octenoyl-CoA + Acetate (R08090, EC 4.1.3.4). Catalysed by hydroxymethylglutaryl-CoA lyase: mvaB (COCOR_04250).
7-Methyl-3-oxo-6-octenoyl-CoA => 5-Methylhex-4-enoyl-CoA. 7-Methyl-3-oxo-6-octenoyl-CoA + CoA <=> 5-Methylhex-4-enoyl-CoA + Acetyl-CoA (R08091, EC 2.3.1.16). Catalysed by acetyl-CoA acyltransferase: fadI (COCOR_02197), fadA2 (COCOR_02363).
(2E)-5-Methylhexa-2,4-dienoyl-CoA => 3-Hydroxy-5-methylhex-4-enoyl-CoA. (2E)-5-Methylhexa-2,4-dienoyl-CoA + H2O <=> 3-Hydroxy-5-methylhex-4-enoyl-CoA (R08093, EC 4.2.1.17). Catalysed by 3-hydroxyacyl-CoA dehydrogenase / enoyl-CoA hydratase / 3-hydroxybutyryl-CoA epimerase: fadJ1 (COCOR_02168), fadJ (COCOR_02198).
3-Hydroxy-5-methylhex-4-enoyl-CoA => 5-Methyl-3-oxo-4-hexenoyl-CoA. 3-Hydroxy-5-methylhex-4-enoyl-CoA + NAD+ <=> 5-Methyl-3-oxo-4-hexenoyl-CoA + NADH + H+ (R08094, EC 1.1.1.35). Catalysed by 3-hydroxyacyl-CoA dehydrogenase / enoyl-CoA hydratase / 3-hydroxybutyryl-CoA epimerase: fadJ1, fadJ.
5-Methyl-3-oxo-4-hexenoyl-CoA => 3-Methylcrotonyl-CoA. 5-Methyl-3-oxo-4-hexenoyl-CoA + CoA <=> 3-Methylcrotonyl-CoA + Acetyl-CoA (R08095, EC 2.3.1.16). Catalysed by acetyl-CoA acyltransferase: fadI, fadA2.
cis-2-Methyl-5-isopropylhexa-2,5-dienoyl-CoA => 3-Hydroxy-2,6-dimethyl-5-methylene-heptanoyl-CoA. cis-2-Methyl-5-isopropylhexa-2,5-dienoyl-CoA + H2O <=> 3-Hydroxy-2,6-dimethyl-5-methylene-heptanoyl-CoA (R06411, EC 4.2.1.17). Catalysed by 3-hydroxyacyl-CoA dehydrogenase / enoyl-CoA hydratase / 3-hydroxybutyryl-CoA epimerase: fadJ1, fadJ.
trans-2-Methyl-5-isopropylhexa-2,5-dienoyl-CoA => 3-Hydroxy-2,6-dimethyl-5-methylene-heptanoyl-CoA. trans-2-Methyl-5-isopropylhexa-2,5-dienoyl-CoA + H2O <=> 3-Hydroxy-2,6-dimethyl-5-methylene-heptanoyl-CoA (R06412, EC 4.2.1.17). Catalysed by 3-hydroxyacyl-CoA dehydrogenase / enoyl-CoA hydratase / 3-hydroxybutyryl-CoA epimerase: fadJ1, fadJ.
Links (R)-(+)-Citronellal and Citronellate. (R)-(+)-Citronellal + NAD+ + H2O <=> Citronellate + NADH + H+ (R08087, EC 1.2.1.-). Catalysed by citronellol/citronellal dehydrogenase: fadH (COCOR_03096); citronellol/citronellal dehydrogenase: gdh (COCOR_02173), fabG11 (COCOR_04905).
Citronellyl-CoA => Geranoyl-CoA. Citronellyl-CoA + Acceptor <=> Geranoyl-CoA + Reduced acceptor (R08089, EC 1.3.99.-). Catalysed by citronellyl-CoA dehydrogenase: yngJ (COCOR_02107), acdA (COCOR_03095), mmgC2 (COCOR_05087).
Links (S)-(-)-Citronellal and Citronellate. (S)-(-)-Citronellal + NAD+ + H2O <=> Citronellate + NADH + H+ (R08096, EC 1.2.1.-). Catalysed by citronellol/citronellal dehydrogenase: fadH; citronellol/citronellal dehydrogenase: gdh, fabG11.
Links beta-Citronellol and (R)-(+)-Citronellal. beta-Citronellol + NAD+ <=> (R)-(+)-Citronellal + NADH + H+ (R10125, EC 1.1.1.-). Catalysed by citronellol/citronellal dehydrogenase: fadH; citronellol/citronellal dehydrogenase: gdh, fabG11.
Links (-)-Citronellol and (S)-(-)-Citronellal. (-)-Citronellol + NAD+ <=> (S)-(-)-Citronellal + NADH + H+ (R10126, EC 1.1.1.-). Catalysed by citronellol/citronellal dehydrogenase: fadH; citronellol/citronellal dehydrogenase: gdh, fabG11.
